EMBL GEMs Acetobacter okinawensis JCM 25146: Pyrimidine catabolism
Organism: Acetobacter okinawensis JCM 25146
3 reactions and 1 gene.
The model file names no subsystems; reactions are grouped by the subsystem or pathway that their identifiers have in BiGG, VMH, KEGG or MetaCyc, so a group may be only a fragment of its pathway.

- 5,6-dihydrouracil + H2O → H+ + N-Carbamoyl-beta-alanine in the cytosol. Dihydropyrimidinase (5,6-dihydrouracil) (EC 3.5.2.2), no gene assigned.
- 2 H+ + H2O + N-Carbamoyl-beta-alanine → Beta-Alanine + CO2 + Ammonium in the cytosol. B-ureidopropionase (EC 3.5.1.6), encoded by WP_035371931.1.
- 5,6-dihydrouracil + Nicotinamide adenine dinucleotide phosphate ⇌ H+ + Nicotinamide adenine dinucleotide phosphate - reduced + Uracil in the cytosol. Dihydrouracil dehydrogenase (NADP) (EC 1.3.1.2), no gene assigned.